DCAF4: predicted functional interactions
Reactome functional interaction network. Organism: Homo sapiens.

DCAF4 has a predicted functional interaction (classifier score) with DCAF13 (0.93), DCAF15 (0.91), DCAF16 (0.91), DCAF5 (0.93), MKRN2 (0.91).